Organism: Oryza glumaepatula

Inferred computationally, by protein orthology, from the curated rice pathway; names of forms and residue numbers follow that pathway's proteins.

Steps:

(1) Pyridoxal kinase
Reaction: ATP + PXL => ADP + PXLP
Compartment: cytosol
Catalyst: OGLUM12G19590, pyridoxal kinase activity (EC 2.7.1.35)
Where:
  PXL = pyridoxal
  PXLP = pyridoxal 5'-phosphate(2-)

Members (1): OGLUM12G19590

These steps make up the pathway: Pyridoxamine anabolism
Plant Reactome R-OGU-1119303

Part of: Cofactor biosyntheses